Sulfur metabolism in Cellulophaga fucicola DSM 24786
Subsystem of EMBL GEMs Cellulophaga fucicola DSM 24786, a genome-scale metabolic model of Cellulophaga fucicola DSM 24786. It holds 5 reactions and 3 genes.
The model file names no subsystems; reactions are grouped by the subsystem or pathway that their identifiers have in BiGG, VMH, KEGG or MetaCyc, so a group may be only a fragment of its pathway.

reaction | equation | compartment | EC | gene rule | PMID
FMNH2 dependent monooxygenase | Reduced FMN + O2 + Taurine => Aminoacetaldehyde + FMN + H+ + H2O + Sulfite | cytosol | - | - | -
Aminoacetaldehyde oxidation | Aminoacetaldehyde + H2O + NAD+ => Glycine + 2 H+ + NADH | cytosol | - | WP_072303038.1 | -
Sulfite reductase (NADPH2) | 5 H+ + 3 NADPH + Sulfite => 3 H2O + Hydrogen sulfide + 3 NADP+ | cytosol | 1.8.1.2 | WP_072303110.1 and WP_072303368.1 | -
Thiosulfate Reductase | 2 Reduced glutathione + Thiosulfate <=> Oxidized glutathione + Hydrogen sulfide + Sulfite | cytosol | 2.8.1.3 | - | -
Sulfite reductase (menaquinol) periplasmic | 3 Menaquinol 8 [cytosol] + 2 H+ [periplasm] + Sulfite [periplasm] => 3 Menaquinone 8 [cytosol] + 3 H2O [periplasm] + Hydrogen sulfide [periplasm] | several | - | - | -

Genes: WP_072303038.1, WP_072303110.1, WP_072303368.1